Ani_draft_comp (panAsp-GEM): Reactions with no subsystem (part 9 of 18)
Organism: Aspergillus niger
1491 reactions and 1006 genes.

658. Dehydration of de-metyhl pyranonigrin H (r1941)
   De-methyl pyranonigrin H => H2O + De-methyl pyranonigrin E  (cytoplasm)
   Genes: 38713;1060951;1067813;1154365;1095362;1096316;1138935;1178348 or 1138937;38714;1178350

659. Reduction of de-methyl pyranonigrin E (r1942)
   NADPH + De-methyl pyranonigrin E => NADP+ + Pyranonigrin K  (cytoplasm)
   Genes: 1138937;38714;1178350

660. Aminoacyl-tRNA synthetase (Ser) (r2401)
   ATP + L-Serine + Aminoacyl-tRNA (Ser) => AMP + Pyrophosphate + Aminoacyl-tRNA (Ser) loaded  (cytoplasm)
   Genes: 1152946;1090680;1071500;57312;57311;1070642;1145726;1159095;1159094;1166161;1166160;1025889;1025907;1075817;1152947;1136845;1176208;1072306;1185986;1185987;1123959;1123960;1123961;1123962;1123963;1090586;1090919;1091014;1108325;1108321;1108322;1108324;1108323;1090954;1136846;1076570;1176207;1217562;1025908;1145728

661. Anthranilate synthase (trpC) (r381), EC 4.1.3.27
   Chorismate + L-Glutamine => Anthranilate + L-Glutamate + Pyruvate  (cytoplasm)
   Genes: 1189136;1161026;1070352;1098827;1129697;1129695;1129696;52668;52667;1114048;1114047;1098192;1114046;1180231;1071461;1228091;1099000;1140757;1155476;1169132;1069641;1148394

662. Hydroxylation of antrhanilic acid (r2055)
   Anthranilate + NADPH + Oxygen => H2O + 3-Hydroxyanthranilate + NADP+  (cytoplasm)

663. 3-Hydroxyanthranilat-3,4-Dioxygenase (r2058), EC 1.13.11.6
   3-Hydroxyanthranilate + Oxygen => H2O + Quinolinate  (cytoplasm)
   Genes: 1166668;51281;1159455;1159456;1186527;1153444;1153447;1176917;1109378;1137539;1092211;1109377;1109376;1125010;1125009;1125008;1070517;1092489;1092584;1076345;1070704;1219432

664. Phosphoribosylpyrophosphate amidotransferase/amidophosphoribosyltransferase (r424), EC 2.4.2.14
   L-Glutamine + H2O + 5-Phospho-alpha-D-ribose 1-diphosphate => L-Glutamate + Pyrophosphate + 5-Phosphoribosylamine  (cytoplasm)
   Genes: 1086234;1104429;1120057;1157720;1151222;1210254;1078409;1173432;1134179;1068894;1210257;1120058;1086696;1014390;1183754;1183755;1104430;1164033;1164032;1173431;1210252;1134178;1143775;1210255

665. Glycinamide ribotide synthetase and aminoimidazole ribotide synthetase/phosphoribosylamine-glycine ligase (r425), EC 6.3.4.13
   ATP + Glycine + 5-Phosphoribosylamine => ADP + 5'-Phosphoribosylglycinamide + Orthophosphate  (cytoplasm)
   Genes: 1104294;1104293;1104295;1119924;1086793;53390;1077794;1086186;1062424;1086871;1157676;1078437;1209940;1134073;1183660;1151174;1163941;1119922;1173329;1119923;1143692;1143693

666. Phosphoribosylglycinamide formyltransferase (r426), EC 2.1.2.2
   10-Formyltetrahydrofolate + 5'-Phosphoribosylglycinamide <=> 5'-Phosphoribosyl-N-formylglycinamide + Tetrahydrofolate  (cytoplasm)
   Genes: 1088729;36764;1152073;1158381;1106147;1089009;1165140;1135593;1076219;1121783;1088513;1184923;1214125;1106144;1106148;1121782;1121784;1078549;1174916;1121780;1090057;1121781;1214105;1165139;1174915;1135592;1089198;1184922;1079235;1144760;1079103;1106146;1106145;1144759;1076861

667. 5'-phosphoribosylformyl glycinamidine synthetase (r427), EC 6.3.5.3
   ATP + 5'-Phosphoribosyl-N-formylglycinamide + L-Glutamine + H2O => ADP + 2-(Formamido)-N1-(5'-phosphoribosyl)acetamidine + L-Glutamate + Orthophosphate  (cytoplasm)
   Genes: 1175482;1107059;1122696;1089489;1185414;1165613;1136141;1122697;1088582;1076805;1107060;1078009;1122695;1090103;1215597;1069915;1152416;1158687;1215599;1107058;37283

668. Phosphoribosylformylglycinamide cyclo-ligase (r428), EC 6.3.3.1
   ATP + 2-(Formamido)-N1-(5'-phosphoribosyl)acetamidine => ADP + Aminoimidazole ribotide + Orthophosphate  (cytoplasm)
   Genes: 1104294;1104293;1104295;1119924;1086793;53390;1077794;1086186;1062424;1086871;1157676;1078437;1209940;1134073;1183660;1151174;1163941;1119922;1173329;1119923;1143692;1143693

669. Phosphoribosylaminoimidazole carboxylase (Ade2 homolog) (r429), EC 4.1.1.21
   Aminoimidazole ribotide + CO2 => 1-(5-Phospho-D-ribosyl)-5-amino-4-imidazolecarboxylate  (cytoplasm)
   Genes: 1206006;1162801;1064340;1064351;1102023;1102022;1102024;1206002;1083902;1117631;1117632;1117633;1083247;55358;1083753;1150086;1156907;1062467;1171681;1182479;1142738;1132453

670. Phosphoribosyl amino imidazolesuccinocarbozamide synthetase (Ade1 homolog) (r430), EC 6.3.2.6
   L-Aspartate + ATP + 1-(5-Phospho-D-ribosyl)-5-amino-4-imidazolecarboxylate => ADP + Orthophosphate + 1-(5'-Phosphoribosyl)-5-amino-4-(N-succinocarboxamide)-imidazole  (cytoplasm)
   Genes: 1139704;1225428;1168251;1179133;1188196;178744;1179132;1095962;1225426;1096498;1095772;1128403;1128404;1128405;1188195;48145;1154932;1160559;1074752;1076677;1078602;1112758;1112759;1112757

671. GMP synthase (r441), EC 6.3.5.2
   ATP + L-Glutamine + H2O + Xanthosine 5'-phosphate => AMP + L-Glutamate + GMP + Pyrophosphate  (cytoplasm)
   Genes: 1061357;1216476;1089245;1059967;37616;1088091;1088937;1165880;1123253;1123252;1123251;1158864;1175837;1107617;1216480;1060616;1152632;1136479;1107616;1107615;1185695

672. Carbamoyl-phosphate synthetase, aspartate transcarbamylase, and glutamine amidotransferase (r479), EC 6.3.5.5
   2 ATP + CO2 + L-Glutamine + 2 H2O => 2 ADP + Carbamoyl phosphate + L-Glutamate + Orthophosphate  (cytoplasm)
   Genes: 1137324;1153301;1091795;1166495;1074544;1091459;1176695;1109033;1109032;1109031;1027807;53574;1159342;1124673;1124674;1124675;1186344;1091151;1071189;1070535;1027809;1146012 and 1176088;1025189;1090615;1090436;1078422;1090918;1152859;1064059;54890;1123688;1123689;1123690;1066506;1108050;1108051;1108049;1185872;1145598;1145597;1166052;1136728;1159014

673. Aspartate-carbamoyltransferase (r480), EC 2.1.3.2
   L-Aspartate + Carbamoyl phosphate => N-Carbamoyl-L-aspartate + Orthophosphate  (cytoplasm)
   Genes: 1189230;1180336;1074212;1228370;1099103;1077422;1098238;55738;1169222;1140859;1228367;1161069;1155520;1114163;1129815;1114162;1129814;1180335;38134;1228362;1140858;1228361;1098964;1064702;1148480;1228363;1148481

674. Dihydroorotase (r481), EC 3.5.2.3
   N-Carbamoyl-L-aspartate <=> (S)-Dihydroorotate + H2O  (cytoplasm)
   Genes: 1132642;1076937;1083941;1171875;1102251;1102250;1102249;1082562;1117859;1117858;1077166;1117860;1078883;1156989;1150181;1182647;1008797;1162958;1083886;205639;1142889 or 1189230;1180336;1074212;1228370;1099103;1077422;1098238;55738;1169222;1140859;1228367;1161069;1155520;1114163;1129815;1114162;1129814;1180335;38134;1228362;1140858;1228361;1098964;1064702;1148480;1228363;1148481

675. Dihydroorotate dehydrogenase (r482), EC 1.3.3.1
   (S)-Dihydroorotate + Oxygen => Hydrogen peroxide + Orotate  (cytoplasm)
   Genes: 1135623;1071151;1088776;1174934;1165156;1106189;1106191;1158395;1076098;1089932;1214186;1121825;1121827;1135611;1152088;1174947;1184948;1106204;1020445;1121840;1165165;1020444;1121826;36779;1073399;1106190;1089761;1020447

676. Orotate phosphoribosyltransferase 1 (r483), EC 2.4.2.10
   Orotate + 5-Phospho-alpha-D-ribose 1-diphosphate => Orotidine 5'-phosphate + Pyrophosphate  (cytoplasm)
   Genes: 1094840;1094908;1094943;1111381;1111382;1111383;1033948;1178161;55173;1167615;1138751;1187521;1154259;1127029;1127030;1127031;1071302;1147034;1071460;1074987;1147035;1160106

677. Orotidine-5'-phosphate decarboxylase (pyrA) (r484), EC 4.1.1.23
   Orotidine 5'-phosphate => CO2 + UMP  (cytoplasm)
   Genes: 1085313;1143368;1157432;1143369;1119198;1119196;1119197;1085504;1011812;1133469;1103582;1103580;1103581;1183248;1085860;1163543;1150806;56726;1172723;1059657;1064139;1064090

678. CTP synthase (r488), EC 6.3.4.2
   ATP + L-Glutamine + H2O + UTP => ADP + CTP + L-Glutamate + Orthophosphate  (cytoplasm)
   Genes: 57431;1146299;1068377;1092845;1067129;1125326;1125327;1125325;1109690;1092917;1109688;1109689;1029489;1186669;1153586;1159561;1166808;1137726;1060291;1177104;1093608;1146301

679. Nucleoside-diphosphate kinase (r490), EC 2.7.4.6
   ADP + CTP <=> ATP + CDP  (cytoplasm)
   Genes: 1001423;1170011;1149074;1099714;1099716;1099715;1115322;1115321;1161576;1115320;212435;1156096;1130857;1141591;1141590;1181160;1079780;1079992;1080517;1076555;1076556;1069071;1141592

680. Adenylate kinase (r491), EC 2.7.4.3
   AMP + CTP <=> ADP + CDP  (cytoplasm)
   Genes: 1019385;56109;1105735;1105734;1105736;1135352;1174666;1087427;1087386;1151882;1087889;1121371;1121372;1121373;1144613;1184741;1158242;1164961;1072493;1069950;1072388;1144612;1019388 or 1171415;46678;1156798;1082372;1083554;1162585;1083282;1117329;1117328;1117327;1006847;1101716;1101715;1101717;1132195;1182251;1149965;1077777;1077781;1075262;1142537

681. Cytidylate kinase (r492), EC 2.7.4.14
   ADP + CDP <=> ATP + CMP  (cytoplasm)
   Genes: 1074753;1162142;1131547;1100885;1100884;1100886;1170735;1081969;1081904;1156487;1004451;1116488;1181764;1116490;1116489;50815;1149552;1060395;1068924;1142123;1142124;1082206

682. Dolichol kinase (r2182), EC 2.7.1.108
   CTP + Dolichol => CDP + Dolichyl phosphate  (cytoplasm)
   Genes: 1126586;128887;1159972;1066786;1154094;1110942;1177866;1094624;1094779;1187286;1066962;1138468;1222191;1058909;1126584;1126585;1110941;1110940;1167394;1093819;1187287;1093782;1138469;1126588;1126587;1177867;1110944;1110943;1222197;1067404;1167395;1068115;1146824;1094095

683. Aminoacyl-tRNA synthetase (Gln) (r2413)
   ATP + L-Glutamine + Aminoacyl-tRNA (Gln) => AMP + Pyrophosphate + Aminoacyl-tRNA (Gln) loaded  (cytoplasm)
   Genes: 1125318;1109681;1153583;1068340;1092629;1109682;1109683;1159558;1125320;1064010;1125319;45754;1137723;1177101;1029482;1029480;1166805;1186666;1092926;1093544;1060425

684. L-amino acid oxidase (r265), EC 1.4.3.2
   L-Aspartate + H2O + Oxygen => Hydrogen peroxide + Ammonia + Oxaloacetate  (cytoplasm)
   Genes: 1098782;1097931;176790;1130368;1130367;1155800;1076471;1180754;1075131;1229444;1189534;1114717;1161271;1114716;1169518;1114715;1130366;1141268;1098378;1229441;1074457

685. Tartrate dehydratase (r135), EC 4.2.1.32
   Tartrate <=> H2O + Oxaloacetate  (cytoplasm)

686. Citrate synthase (r31), EC 2.3.3.1
   Acetyl coenzyme A + H2O + Oxaloacetate => Citrate + CoA  (cytoplasm)
   Genes: 1169512;1189528;1180747;1130348;1077173;1098623;1114697;1097963;1114698;1114699;1098091;176409;1043926;1130349;1161265;1130350;1155792;1067342;1072234;1141261

687. ATP:citrate oxaloacetate-lyase ((pro-3S)-CH2COO- ->acetyl-CoA) (ATP-dephosphorylating) subunit 2 (r50a), EC 2.3.3.8
   ATP + Citrate + CoA => Acetyl coenzyme A + ADP + Oxaloacetate + Orthophosphate  (cytoplasm)
   Genes: 1187661;1127282;1127283;1096923;1064020;1034636;1111636;1111634;1111635;208547;1138954;1167745;1178367;1154377;1127281;1096095;1160184;1060304;1064623;1095543;1147136 and 1127285;1096193;1127286;1178368;1127284;1111639;1187662;1111637;1111638;1167747;1095146;1034640;1154378;1138956;1147138;1147137;1066139;199043;1095485;1068050;1160185;1065483

688. vanillin synthase (r1270), EC 4.1.2.41
   4-Hydroxy-3-methoxyphenyl-beta-hydroxypropanoyl-CoA <=> Acetyl coenzyme A + Vanillin  (cytoplasm)

689. homoserine O-acetyltransferase (r355), EC 2.3.1.31
   Acetyl coenzyme A + L-Homoserine <=> CoA + O-Acetyl-L-homoserine  (cytoplasm)
   Genes: 1090772;213962;1063086;1152846;1123647;1123646;1185856;1123648;1090863;1090458;1159003;1065770;1025121;1176070;1166036;1136710;1108008;1108007;1108006;1068328;1217133;1166038;1136713;1063743;1176073;1185858;192625;1108014;1108012;1108013;1217129;1123654;1123653;1123652;1068020;1152849;1159005;1090650;1090421;1090541;1077884

690. Acetyl-CoA C-acetyltransferase, acetoacetyl-CoA thiolase (r671), EC 2.3.1.9
   2 Acetyl coenzyme A => Acetoacetyl coenzyme A + CoA  (cytoplasm)
   Genes: 1153492;214441;1176990;1137612;1159498;1109504;1109505;1109503;1092495;1092477;1092382;1186595;1166734;1146230;1125138;1125140;1125139;1146231;1066763;1077334;1075377;1029078

691. 6-MSA synthase (r2000)
   Acetyl coenzyme A + 3 Malonyl coenzyme A + NADPH => 3 CO2 + 4 CoA + H2O + NADP+ + 6-Methylsalicylic acid  (cytoplasm)
   Genes: 1090924;1107796;1066860;1123434;1123435;1123436;1090882;1090941;1062246;1136572;1165945;1061616;1107797;1107798;1185760;1175928;44965;1216765;1152730;1158927;1216764

692. 6-MSA decarboxylase (r2001), EC 4.1.1.52
   6-Methylsalicylic acid => CO2 + m-Cresol  (cytoplasm)
   Genes: 1175927;1216755;1123431;1090567;1158925;1152728;1061901;1107793;54844;1059104;1062891;1065934;1090834;1158924;1090987;1090459;1152727;1107790;1123426;1123427;1123428;1216752;1107788;1107789;1136569;1165942;1216750;44963;1064556;1107792;1107791;1090539;1090687;1216754;1060206;1136570;1165943;1123430;1123429;44964;1090665;1123432;1107794;1216756;1060152;1216758;1152729;1158926;1165944;1136571;1216760;1090843;1060882;1216762;1107795;1123433;1185759

693. Carnitine O-acetyltransferase (r1906), EC 2.3.1.7
   Acetyl coenzyme A + Carnitine <=> CoA + Acetyl-carnitine  (cytoplasm)
   Genes: 1129627;1129626;1129625;1189075;1113977;1113978;1113976;1041637;1161001;1169072;1180160;1140687;1155449;1071887;1098718;1098691;198577;1071518;1189076;1169073;1041643;1148339;1148338;1180161;1140688;55790;1148337;1148336

694. PKS producing 4,7-Dihydroxy-5-methylcoumarin (r1908)
   Acetyl coenzyme A + 4 Malonyl coenzyme A <=> 5 CoA + 4,7-Dihydroxy-5-methylcoumarin  (cytoplasm)
   Genes: 1187598;1223188;1178254;1138840;1167683;1223186;1154288;1160130;1127127;1095081;1111481;51499;1065022;1223190;1111479;1095102;1061272;1127125;1223184;1095077;1067453;1127126;1111480

695. Methylation of 4,7-dihydroxy-5-methylcoumarin (r1909)
   S-Adenosyl-L-methionine + 4,7-Dihydroxy-5-methylcoumarin => S-Adenosyl-L-homocysteine + 7-Hydroxy-4-methoxy-5-methylcoumarin  (cytoplasm)
   Genes: 1127122;1223179;1067652;1095016;46045;1065138;1127124;1127123;1066642;1167682;1160129;1138839;1095095;1095045;1178253;1223182;1187597;1154287;1111477;1111478;1111476

696. Orlandin synthesis (r1910)
   2 7-Hydroxy-4-methoxy-5-methylcoumarin <=> Orlandin  (cytoplasm)
   Genes: 1060460;1095023;1154289;1178255

697. Demethylkotanin synthesis (r1912)
   S-Adenosyl-L-methionine + Orlandin => S-Adenosyl-L-homocysteine + Demethylkotanin  (cytoplasm)

698. Kotanin synthesis (r1911)
   S-Adenosyl-L-methionine + Demethylkotanin => S-Adenosyl-L-homocysteine + (+)-kotanin  (cytoplasm)

699. albA PKS (r1926)
   Acetyl coenzyme A + 6 Malonyl coenzyme A => 6 CO2 + 7 CoA + H2O + Common intermediate in naphtha-gamma-pyrone and melanine synthesis  (cytoplasm)
   Genes: 1099701;1181150;1201454;1149070;1079796;1156092;1064307;1115307;1161567;1130847;1201456;1115306;1099700;1079686;1201452;1061699;1201450;1080465;1099699;1068638;56896;1115305;1141586;1141585;1170000

700. Cyclization to YWA1 (NE9)
   Common intermediate in naphtha-gamma-pyrone and melanine synthesis <=> YWA1  (cytoplasm)

701. Aurasperone B synthesis (r1928)
   NADP+ + 4 S-Adenosyl-L-methionine + 2 YWA1 => NADPH + 4 S-Adenosyl-L-homocysteine + Aurasperone B  (cytoplasm)

702. Dehydration of Aurasperone B to Fonsecinone C (r1929)
   Aurasperone B => H2O + Fonsecinone C  (cytoplasm)

703. Dehydration of Aurasperone B to Fonsecinone B (r1930)
   Aurasperone B => H2O + Fonsecinone B  (cytoplasm)

704. Dehydration of Aurasperone B to Aurasperone A (r1931)
   Aurasperone B => 2 H2O + Aurasperone A  (cytoplasm)

705. Dehydration of Aurasperone B to Fonsecinone A (r1932)
   Aurasperone B => 2 H2O + Fonsecinone A  (cytoplasm)

706. Dehydration of Aurasperone B to Fonsecinone C isomer (r1948)
   Aurasperone B => H2O + Recycled fonsecinone C  (cytoplasm)

707. Dehydration of Aurasperone B to Fonsecinone B isomer (r1949)
   Aurasperone B => H2O + Recycled fonsecinone B  (cytoplasm)

708. Dehydration of Aurasperone B to Asperpyrone B (r1950)
   Aurasperone B => 2 H2O + Asperpyrone B  (cytoplasm)

709. Dehydration of Aurasperone B to Asperpyrone C (r1951)
   Aurasperone B => 2 H2O + Asperpyrone C  (cytoplasm)

710. Methylation of ywa1 (r1944)
   S-Adenosyl-L-methionine + YWA1 => S-Adenosyl-L-homocysteine + Fonsecin  (cytoplasm)

711. Dehydration of ywa1 (r1945)
   YWA1 => H2O + Norrubrofusarin  (cytoplasm)

712. Methylation of Norrubrofusarin (r1946)
   S-Adenosyl-L-methionine + Norrubrofusarin => S-Adenosyl-L-homocysteine + Rubrofusarin  (cytoplasm)

713. Methylation of Rubrofusarin (r1947)
   S-Adenosyl-L-methionine + Rubrofusarin => S-Adenosyl-L-homocysteine + Rubrofusarin B  (cytoplasm)

714. Cyclization to SMINT2 (NE10)
   Common intermediate in naphtha-gamma-pyrone and melanine synthesis <=> Cyclization product of SMINT1; Isomer to YWA1  (cytoplasm)

715. Polyketide chain shortening (r1927)
   H2O + Common intermediate in naphtha-gamma-pyrone and melanine synthesis => Acetoacetate + 1,3,6,8-Tetrahydroxynaphthalene  (cytoplasm)
   Genes: 1081426;1170541;1131368;1149422;1203002;185208;1070447

716. PKS for the production of TAN-1612 (r1953)
   Acetyl coenzyme A + 9 Malonyl coenzyme A + NADPH + Oxygen => 9 CO2 + 10 CoA + 3 H2O + NADP+ + Non-methylated TAN-1612  (cytoplasm)
   Genes: 48052;1154752;1095465;1178901;1096083;1061409;1139474;1067002 and 1095221;1066491;1112443;1188048;1112445;1112444;1096717;1065250;1128091;1063490;1128093;1128092;1095959;1224896;1178900;1168112;1139473;1224897;1154751;1160449;179462;39253 and 53016;1178902;1059777;1061622;1061070;1154753;1096265;1096826;1095811;1139475;1224898

717. Methylation to TAN-1612 (r1952)
   S-Adenosyl-L-methionine + Non-methylated TAN-1612 => S-Adenosyl-L-homocysteine + TAN-1612  (cytoplasm)
   Genes: 1139476;1178903

718. PKS AdaA with AdaC KO (r1954)
   Acetyl coenzyme A + 9 Malonyl coenzyme A => 9 CO2 + 10 CoA + H2O + Alternative product in AdaC knockout  (cytoplasm)
   Genes: 48052;1154752;1095465;1178901;1096083;1061409;1139474;1067002 and 1095221;1066491;1112443;1188048;1112445;1112444;1096717;1065250;1128091;1063490;1128093;1128092;1095959;1224896;1178900;1168112;1139473;1224897;1154751;1160449;179462;39253

719. Decarboxylation to alternative product in AdaC KO (r1955)
   Alternative product in AdaC knockout => CO2 + Decarboxylated alternative product in AdaC knockout  (cytoplasm)
   Genes: 48052;1154752;1095465;1178901;1096083;1061409;1139474;1067002 or 1095221;1066491;1112443;1188048;1112445;1112444;1096717;1065250;1128091;1063490;1128093;1128092;1095959;1224896;1178900;1168112;1139473;1224897;1154751;1160449;179462;39253

720. Formation of FK17-P2a (r1997)
   Acetyl coenzyme A + 5 Malonyl coenzyme A + 2 NADPH + S-Adenosyl-L-methionine => 5 CO2 + 6 CoA + H2O + 2 NADP+ + S-Adenosyl-L-homocysteine + FK17-P2a  (cytoplasm)
   Genes: 1068644;1080446;1169705;1064898;1130565;1148898;1080365;1068010;56946;1079960 and 1159329;1108993;1108992;1108991;1091836;1074666;1166478;1027728;200967;1124633;1124634;1124635;1186327;1153285;1071743;1078012;1176674;1092114;1091097;1137303;53582;1169700;1200742;1180928;1130560;1099322;1155958;1161361;212676;1114924;1114925;1099321;1124636;1124637;1124638;1108995;1108996;1108994;1153286;1186328;1218806;1176675;1159330;1137304;1166479;1200745;1080156;1218802;1091973;1091244;1091464;1077858;1079889;1075431;1079349;1148893;1200744;1079538;1079328;1145994;1200740

721. Hydroxylationa and cyclization of FK17-P2a (r1996)
   NADPH + Oxygen + FK17-P2a => 2 H2O + NADP+ + Azanigerone E  (cytoplasm)
   Genes: 1080579;1063992;1079939;1130563;1114929;1114931;1161363;1155960;1060923;1148896;1169703;1180930;1099328;1099326;1060433;1114930;1099327;188800;1079985;1200748

722. Synthesis of the 2,4-dimethylhexanoyl chain and attachement to azanigerone E (r1998)
   Acetyl coenzyme A + 2 Malonyl coenzyme A + 4 NADPH + 2 S-Adenosyl-L-methionine + Azanigerone E => 2 CO2 + 3 CoA + 2 H2O + 4 NADP+ + 2 S-Adenosyl-L-homocysteine + Azanigerone B  (cytoplasm)
   Genes: 1130559;1070503;189642;1150694;1172568;1133320;1084519;1084934;1084775;1078026;1180927;1099320;1099319;1114922;1114921;1114923;1169699;1200739;1060229;1060854;189181;1155957;1080438;1080176;1080130;1148892;1078158;1063428;1099318;1067741;1079752;1148891;1169698;1067041;1079708;50208;1161360 and 1169711;1067354;1079749;1080199;188817;1061728;1148903;1061718;1080272;1130571 and 1079893;1114928;1114927;1200746;1079857;1155959;1161362;1066996;1080279;1099323;1099324;1099325;1180929;1148894;1169701;1065720;1130561;188806;1062951;1141415;1114926

723. Oxidation of Azanigerone B to Azanigerone C (r1999)
   NADPH + Oxygen + Azanigerone B => H2O + NADP+ + Azanigerone C  (cytoplasm)
   Genes: 1148895;1079799;1079760;1080096;1064657;1130562;189194;1060579;1169702;1064263 and 1080086;1079770;1079753;1130570;1169710;1063541;1060370;132654;1066029;1148902

724. Oxidative cleavage of the sidechain of Azanigerone C (r2010)
   NAD+ + NADPH + Oxygen + Azanigerone C => Acetaldehyde + H2O + NADH + NADP+ + Azanigerone A  (cytoplasm)
   Genes: 1148897;1080431;1063871;1169704;43449;1080257;1063206;1130564 and 1059641;1155961;1130567;1079956;1161364;1180931;1099331;1099330;1079892;1099329;1148900;1079942;1169707;1114932;1114934;1114933;43447;1200751;1217119;1152847;1176071;1136711;192694;1072812;1062134

725. Formation of Azanigerone D by reaction of Azanigerone A with NH4 (NE11)
   Ammonium + Azanigerone A => Intracellular protons + H2O + Azanigerone D  (cytoplasm)

726. N-hydroxyornithine acetyltransferase (r2030), EC 2.3.1.-
   Acetyl coenzyme A + N5-hydroxy-L-ornithine => CoA + N5-Acetyl-N5-hydroxy-L-ornithine  (cytoplasm)
   Genes: 1063971;1205016;36253;1171319;1101560;1101561;1156744;1062713;1162500;1132100;1149908;1182161;1082420;1082395;1117174;1117173;1117175;1006315;1101562;1083357;1205021;1065168;1182162;1162501;1171320;1132101;55462;1142442;1142441

727. Ferrichrome synthetase (r2028)
   3 ATP + 3 Glycine + 3 N5-Acetyl-N5-hydroxy-L-ornithine => 3 AMP + 3 H2O + 3 Pyrophosphate + Ferrichrome (no iron bound); Deferrichrome  (cytoplasm)
   Genes: 1186428;1137433;1166576;1219101;1124823;1062032;1109185;1219103;1092546;1219105;1124824;1109186;1092436;1066730;118601;1124822;1219099;1068653;1109184;1092269;1159397;1153377;1219107;1219108;1146070;1176805 or 1141153;1114580;1098781;1169434;1130231;1229175;1078070;1114581;1098551;1114582;1130233;1130232;207636;1069260;1099093;1076153;1180637;1189447

728. Type III PKS (r2086)
   Acetyl coenzyme A + 2 Malonyl coenzyme A => 2 CO2 + 3 CoA + Triacetate lactone  (cytoplasm)
   Genes: 1189498;1229339;1141228;1169485;175936;1180710

729. Type III PKS (r2088)
   Acetyl coenzyme A + 3 Malonyl coenzyme A => 3 CO2 + 4 CoA + Tetraacetic acid lactone  (cytoplasm)
   Genes: 1189498;1229339;1141228;1169485;175936;1180710

730. caaA PKS (r2090)
   Acetyl coenzyme A + (S)-Malate + 2 Malonyl coenzyme A => 2 CO2 + 3 CoA + Carlosic acid  (cytoplasm)
   Genes: 208192;1155414;1140589;1180052 and 1227774;1140594;1129557;176722;1129556;1098578;1160974;1188998;1155417;1098046;1227773;1069240;1113911;1180057;1073004;1113910;1227772;1169002

731. Decarboxylation of carlosic acid (r2091)
   Carlosic acid => CO2 + Demethyl-decarboxy agglomerin F  (cytoplasm)
   Genes: 1227768;1155416;1227770;1140593;198680;1180056

732. Dioxigenation of decarboxylated carlosic acid (r2092)
   Oxygen + Demethyl-decarboxy agglomerin F => Demethyl agglomerin F  (cytoplasm)
   Genes: 38400;1180051;1140588

733. DtbA PKS (r2094)
   Acetyl coenzyme A + 3 Malonyl coenzyme A + 2 S-Adenosyl-L-methionine => 3 CO2 + 4 CoA + 2 S-Adenosyl-L-homocysteine + 2,4-dihydroxy-3,5,6-trimethylbenzaldehyde  (cytoplasm)
   Genes: 1177015;1137637;1186610;1219741;1159512;1153514;1219744;1125190;1219742;1125189;1093490;1068011;1092768;1066689;1109554;1109555;1109553;1059858;194381;1219739;1125188;1109552;1092650;1058959;214735;1219738

734. vanillin dehydrogenase (r1271), EC 1.2.1.67
   H2O + NAD+ + Vanillin <=> NADH + Vanillate  (cytoplasm)
   Genes: 1097259;1128955;1097287;1097030;1188531;1160771;1168568;212021;1179544;1155198;1226583;1128957;1128956;1140099;1061482;1070428;1076672;1113309;1113310;1113311

735. vanillate decarboxylase (r1200)
   Vanillate => CO2 + Guaiacol  (cytoplasm)
   Genes: 44615;1177494;1058934;1093313;1093051;1138098;1153882;1093383;1059577;1060874 and 1080333;1200456;141117;1069865;1079704;1200457;1061664;1148793;1200455;1080010;1200454;1130442;1062728;1169570

736. S-adenosyl-L-methionine:catechol O-methyltransferase (r1201), EC 2.1.1.6
   Guaiacol + NADPH + Oxygen => Catechol + Formaldehyde + H2O + NADP+  (cytoplasm)
   Genes: 190631;1094128;1167431;1222340;1177918;1187325;1138517;1126651;1063537;1222338 or 1134264;1164106;1173528;1183835;40535;1014722;1120179;1104547;127824;1086209;1062330;1210505

737. Alcohol dehydrogenase (r53a), EC 1.1.1.1
   Methanol + NAD+ <=> Formaldehyde + NADH  (cytoplasm)
   Genes: 1092079;1091965;1136866;1071334;1152961;1176225;1073881;41439 or 1091866;1108365;1152986;1075390;1159112;1136889;1166180;1124003;1176249;1186006;1091682;1108366;41421;1075344;1124004;1145742;1217659 or 1228788;1169332;1180511;1155647;1161149;1141030;1189342;177276;1098365;1098370;1098289;1076690;1078552;1075318;1130007;1130006;1130005;1114354;1114356;1114355 or 1075633;1151044;1178613;1139192;1224096;1187851;1167927;1224095;1160310;1154544;1078536;1133920;1096145;55971;1112031;1096031;1095167;1224097;1086123;1086077;1173177;1127677;1127679;1127678;1070406;1079215;1079187;1079167;46038;1112032;1112030;1086091 or 1123801;1123800;1090704;1090605;1108162;1108161;1108163;1185919;1152896;1176139;204476;1159049;1136779;1025452;1145644;1145643;1166096;1090418;1072260;1074035;1079627;1025461;1025456;1145645;1123802 or 1153347;40925;1176774;1091418;1091924;1091824;1079594;42017;1149528;1170692;1079616;1079094;1131508;1137400 or 1073879;1133931;195091;1075747;1104055;1013293;1104053;1104054;1163840;1173188;1151055;1071419;1085950;1086151;1183555;1085934;1119681;1119680;1119679;1157598;1178987;39334;1139564;1096813;1154841;1096767;1096057;1069087;1071095;1069663 or 1149680;1065219;1081924;1131755;1063787;1064459;192165;1081984;1082067;1081908;1081866;1069773;134944;1071533;1170957 or 1207328;1082822;1082833;1082338;1070388;1077248;1077942;170152;1207329;1132941;1172191 or 1093672;1063824;1092630;1153588;1177106;1137728;1093352;1064805;194373;194416;1092823;1068850;1059609 or 1177761;1154037;1138366;1187201;1221905;1167314;190222;1159925 or 1132762;1163045;1009140;1083053;1084053;1083507;1182738;1150288;1150306;1102458;1157064;1157063;1102459;1172008;1102457;205557;1118066;1118068;1118067;1074455;1072677;1072080;1166829;1142954 or 1213933;1184887;1184886;1089760;1088305;206534;1076432;1075115;1152042;1174872;1020085;1106058;1106057;1158355;1165107;1165106;1135553;1121694;1121695;1144726;1144727;1144728 or 1165152;1214169;1135607;1121815;1089394;1174931;1184936;1214172;174157;1079603;1106179;1214211;1165163;1184946;1135619;52169;1174943;1144766 or 1161425;1130662;43351;1169805;1180995;188804;1200997 or 1167947;1139238;1154578;1187871;1160324;1178660;1224175;1095876;1096476;1095265;179042;1127719;1127718;1127717;1070232;1072063;1077230;1147307;1112071;1112072;1112070;1224177 or 1100950;1100951;1100949;1156508;1181800;1116553;1116555;1116554;1162175;1170778;1149574;1082280;1082059;1081980;44729;1073211;1078218;1078217;1131588;1004604

738. Aconitate hydratase (r32c), EC 4.2.1.3
   Citrate <=> cis-Aconitate + H2O  (cytoplasm)

739. Aconitate hydratase (r33c), EC 4.2.1.3
   cis-Aconitate + H2O <=> Isocitrate  (cytoplasm)

740. Argininosuccinate synthase (r268), EC 6.3.4.5
   L-Aspartate + ATP + L-Citrulline => AMP + Argininosuccinate + Pyrophosphate  (cytoplasm)
   Genes: 1084518;1070124;1150667;1157308;1103193;1183082;1207944;43683;1103194;1172542;1073119;1163388;1133294;1118810;1118811;1084432;1084900;1075387;1103195;1084895;1076305;1118812;1103196;1074722;1183083;189390;1163389;1103197;1084993;1010707;1172543;1118813;1133295;1118809 or 1143806;1143805;1173480;1120130;1120128;1120129;1151254;1183795;1164068;40489;1157750;1104499;1104498;1104497;1134219;1086849;1086812;1086757;1066021;1079462;1078911;1014548

741. Aspartate kinase (r302), EC 2.7.2.4
   L-Aspartate + ATP => ADP + 4-Phospho-L-aspartate  (cytoplasm)
   Genes: 1108299;1108298;1136838;1217532;1090624;1152939;1166153;1176200;1067513;1185979;1159087;1123937;1123936;1108297;1123935;1070313;54942;1090478;1078502;1090953

742. Aspartic beta semi-aldehyde dehydrogenase, aspartate semialdehyde dehydrogenase (r303), EC 1.2.1.11
   4-Phospho-L-aspartate + NADPH => L-Aspartate 4-semialdehyde + NADP+ + Orthophosphate  (cytoplasm)
   Genes: 1188133;1179067;209010;1128288;1128287;1128286;1036861;1112641;1112640;1112642;1168193;1147495;1147494;1160521;1139641;1154892;1139640;1036856;1112639;1112637;1112638;1188132;1128283;1128284;1128285;1160520;1179066;1168192;1154891;199495;1147493;1147492;1096229;1070764;1096484;1096853;1067102;1065071

743. Homoserine dehydrogenase I (r304), EC 1.1.1.3
   L-Aspartate 4-semialdehyde + NADH <=> L-Homoserine + NAD+  (cytoplasm)
   Genes: 1122357;1122356;1122355;1165441;1175275;1106718;1106720;1106719;1185237;1152281;1158569;1135940;1022028;52305;1088061;1088428;1078242;1070054;1089030;1075061;1158570;1152288

744. Homoserine kinase (r306), EC 2.7.1.39
   ATP + L-Homoserine => ADP + O-Phospho-L-homoserine  (cytoplasm)
   Genes: 1176181;1025746;1090424;1159075;1090406;1185960;1108255;1108256;1108257;1090593;1152927;1123894;1166135;1123895;1145698;1123893;214104;1070515;1069335;1073706;1136820

745. Threonine synthase (r307), EC 4.2.3.1
   H2O + O-Phospho-L-homoserine => Orthophosphate + L-Threonine  (cytoplasm)
   Genes: 1108726;1108725;1137138;1153196;1186173;1159244;1176508;1218331;1069634;1091450;1091859;183233;1166333;1071549;1124368;1124369;1069792;1124367;1091944;1218333;1108724

746. Threonine dehydratase (r313), EC 4.3.1.19
   L-Threonine => Ammonia + 2-Oxobutanoate  (cytoplasm)
   Genes: 1177752;1094147;1126415;1126416;1126417;1094227;190860;1061937;1154031;1138358;1060092;1110773;1159919;1110772;1110771;1167306;1187192;1032186;1094024;1072320 or 1167281;1094755;1138331;1110722;213166;1032066;1126366;1177721;1187163;1094063;1126364;1126365;1094033;1110720;1110721;1075945;1076732;1073972

747. Aminoacyl-tRNA synthetase (Thr) (r2420)
   ATP + L-Threonine + Aminoacyl-tRNA (Thr) => AMP + Pyrophosphate + Aminoacyl-tRNA (Thr) loaded  (cytoplasm)
   Genes: 1142838;1150137;1102145;1102146;1102144;1182579;1117755;1117753;51819;1156951;1156952;1117754;1142839;1132561;1008481;1162893;1171795;1083684;1083167;1084158;1074398;1074338;1078559

748. Aspartate alpha-decarboxylase (r417), EC 4.1.1.11
   L-Aspartate => beta-Alanine + CO2  (cytoplasm)
   Genes: 1185194;1021799;1106631;1158540;1214962;1089664;1152253;1062631;1122268;1064168;206931;1062324;1214958;1106633;1122270;1106632;1122269;1089121;1088106;1214960;1135896;1165399;1158541;1059776;1135897;1152254;1122272;1122271;1165400;1089291;1088696;1106635;1106634;173821;1064583;1145011;1175230

749. Pantoate-B-alanine ligase (r100), EC 6.3.2.1
   ATP + beta-Alanine + (R)-Pantoate => AMP + (R)-Pantothenate + Pyrophosphate  (cytoplasm)
   Genes: 1128710;1226069;1073519;1160684;1168426;1188377;1097366;1113062;1155099;1139935;1179372;1097150;1072321;1128709;49811;1113061;1226067;1097674;1097055;49810;1097024;1038077;1155098;1113060;1113059;1113058;1168425;1179371;1160683;1139934;1128708;1128707;1128706;1188376;1069816;1074165;1077968;1147690;1147689;1147691

750. Pantothenate kinase (r101), EC 2.7.1.33
   ATP + (R)-Pantothenate => D-4'-Phosphopantothenate + ADP  (cytoplasm)
   Genes: 1165811;1066971;1068236;1216236;1175761;37546;1136408;1088628;1089417;1158819;1107477;1107476;1123113;1123112;1185624;1152587;1123114;1216238;1107478;1089443;1079226;1145404

751. L-aminoacid oxidase (r544), EC 1.4.3.16
   L-Aspartate + Oxygen => Hydrogen peroxide + Iminoaspartate  (cytoplasm)

752. Aminoacyl-tRNA synthetase (Asp) (r2416)
   L-Aspartate + ATP + Aminoacyl-tRNA (Asp) => AMP + Pyrophosphate + Aminoacyl-tRNA (Asp) loaded  (cytoplasm)
   Genes: 1132254;1083441;1171481;1162637;1149990;1060211;1083004;1083462;1101780;55404;1101782;1156822;1101781;1182309;1067703;1007194;1117391;1117392;1117393;1062073;1142594 or 1175804;1059598;1067701;1123187;1123186;1123188;1165846;1158842;1107552;1089183;1107550;1107551;1024201;1136445;1089572;207470;1088891;1185664;1152610;1067074;1145433 or 1221999;1159939;1154057;1222000;1068191;1110833;1110835;1110834;1093905;1187220;1221998;1094026;1177797;1126478;1126477;1126476;1094203;1067534;57039;1059409;1146766;1138402 or 1164693;1212566;1135048;1151743;1174353;1164694;1135049;1087592;1158110;56196;1087260;1184461;1087300;1121040;1121042;1121041;1105404;1105403;1105402;1017806;1144338;1184459;1174351;1017802

753. L-ornithine N5-monooxygenase (NADPH) (r2029), EC 1.14.13.195
   NADPH + Oxygen + L-Ornithine => H2O + NADP+ + N5-hydroxy-L-ornithine  (cytoplasm)
   Genes: 1163501;56739;1103483;1011456;1103481;1103482;1075090;1085703;1085784;1172671;1183203;1075904;1150771;1119097;1119096;1119095;1157400;1133419;1085595;1073629

754. Ornithine decarboxylase (r2310), EC 4.1.1.17
   L-Ornithine => CO2 + Putrescine  (cytoplasm)
   Genes: 1167296;1138348;1110748;1126392;1221874;1093783;1061392;1221870;1177741;1154022;1110747;1126391;1061169;1094230;1187181;1159910;1061780;1094226;190212;1221866;1110746;1126390;1094483;1167294;1032136;1146741;54584;1138346;1154021;1126389;1061610;1126388;1159909;1110745;1110744;1187180;1177740;1094684;1058996;1032145;1221857;1146742

755. Urea carboxylase (r909), EC 6.3.4.6
   ATP + CO2 + H2O + Urea => ADP + Orthophosphate + Urea-1-carboxylate  (cytoplasm)
   Genes: 1069827;1083426;1118307;172796;1102699;1102698;1078038;1157138;1150371;1182852;1172135;1118306;1102697;1083370;1132885;1163156;1118305;1083205;1074823;1207177

756. Allophanate hydrolase (r910), EC 3.5.1.54
   H2O + Urea-1-carboxylate => 2 CO2 + 2 Ammonia  (cytoplasm)
   Genes: 1084319;1076890;43969;1150440;1084937;1172248;1069984;1084637;1076685;1132993

757. urease (r912), EC 3.5.1.5
   H2O + Urea => CO2 + 2 Ammonia  (cytoplasm)
   Genes: 1134111;1163970;200521;1183689;1173363 or 1182180;1149917;1117202;1101589;1101588;1101587;1082780;1162519;1132121;1117201;1117200;1067077;1205071;1063969;1205067;1205073;1083887;1066052;1083130;1156754;1132122;1162520;1142471;1142470;1006423;1171340

758. Aminoacyl-tRNA synthetase (Arg) (r2409)
   L-Arginine + ATP + Aminoacyl-tRNA (Arg) => AMP + Pyrophosphate + Aminoacyl-tRNA (Arg) loaded  (cytoplasm)
   Genes: 1106419;1106418;1106420;1122056;1122057;1122058;1021118;1158468;1185074;1175094;1088903;1152174;1090119;1088035;1144886;1135764;1068037;1060589;1063143;1165284

759. Inosine-5'-monophosphate dehydrogenase (r440), EC 1.1.1.205
   H2O + IMP + NAD+ <=> NADH + Xanthosine 5'-phosphate  (cytoplasm)
   Genes: 1018587;1144468;1074250;1135200;1174506;1077405;1151808;1184594;53197;1164822;1158172;1121196;1121195;1121194;1105556;1105557;1105558;1087656;1087712;1072633;1087582;1018588;1018591;1018590

760. 5'-nucleotidase (r471), EC 3.1.3.5
   H2O + Xanthosine 5'-phosphate => Orthophosphate + Xanthosine  (cytoplasm)
   Genes: 1140905;1169260;128775;1180382;1189270;1189269;1180381;52614;1189271;1180383;1148515;1228509

761. 5'-nucleotidase (r460), EC 3.1.3.5
   H2O + IMP => Inosine + Orthophosphate  (cytoplasm)
   Genes: 1140905;1169260;128775;1180382;1189270;1189269;1180381;52614;1189271;1180383;1148515;1228509

762. Purine nucleosidase/purine nucleoside hydrolase (r463), EC 3.2.2.1
   H2O + Inosine => Hypoxanthine + D-Ribose  (cytoplasm)
   Genes: 1140609;1169013;55818;1189010;1180075;1041328

763. Hypoxanthine phosphoribosyltransferase (r522), EC 2.4.2.8
   Hypoxanthine + 5-Phospho-alpha-D-ribose 1-diphosphate => IMP + Pyrophosphate  (cytoplasm)
   Genes: 1130970;1081198;1080663;1081748;1149140;1201860;1161680;1099907;1099908;1099906;1170129;1156156;210854;1002025;1115511;1115513;1115512;1181270;1141707;1076510;1068918;1061242;1141706

764. purine nucleosidase (r461), EC 3.2.2.1
   H2O + IMP => Hypoxanthine + D-Ribose 5-phosphate  (cytoplasm)
   Genes: 1140609;1169013;55818;1189010;1180075;1041328

765. Inosine kinase (r532), EC 2.7.1.73
   ATP + Inosine => ADP + IMP  (cytoplasm)

766. Imidazoleglycerol-phosphate dehydratase (r322), EC 4.2.1.19
   D-erythro-1-(Imidazol-4-yl)glycerol 3-phosphate => H2O + 3-(Imidazol-4-yl)-2-oxopropyl phosphate  (cytoplasm)
   Genes: 1134077;1104303;1104304;1104302;1013935;1183664;1143698;1173333;1086724;1119933;1119932;1119931;1163945;1151177;1157679;200491;200493;1086466;1087015;1071679;1070422;1076008

767. UPRTase, uracil phosphoribosyltransferase (furA) (r505), EC 2.4.2.9
   5-Phospho-alpha-D-ribose 1-diphosphate + Uracil => Pyrophosphate + UMP  (cytoplasm)
   Genes: 1151038;49490;1163830;1183545;1173167;1133910;1209534;1085745;1119659;1119658;1104032;1085147;1069011;1061106;1085178;1209532;1119657;1104031;1059694;1104033;1157591 or 54952;1145732;1159097;1152949;1025925;1136849;1145733;1166164 or 53518;1184028;1143978;1143979;1173792;1015658;1164284;1134518 or 1133909;42030;1085567;1066050;1085592;1071835;1173166

768. Xanthine-guanine phosphoribosyltransferase (r525), EC 2.4.2.22
   5-Phospho-alpha-D-ribose 1-diphosphate + Xanthine => Pyrophosphate + Xanthosine 5'-phosphate  (cytoplasm)
   Genes: 1130970;1081198;1080663;1081748;1149140;1201860;1161680;1099907;1099908;1099906;1170129;1156156;210854;1002025;1115511;1115513;1115512;1181270;1141707;1076510;1068918;1061242;1141706